L-alanine degradation via dehydrogenase pathway in Ignavigranum ruoffiae

Class: Amino-acid degradation. Proteins placed by automatic annotation (unreviewed entries).

Sub-pathway: NH(3) and pyruvate from L-alanine
Step 1 of 1: alanine dehydrogenase (EC 1.4.1.1). Genes: SAMN04488558_101396 (A0A1H9A1X1)
  L-alanine + NAD(+) + H2O = pyruvate + NH4(+) + NADH + H(+) [RHEA:18405]
